1,6-anhydro-N-acetylmuramate degradation in Wenzhouxiangella sediminis

Class: Amino-sugar metabolism. Proteins placed by automatic annotation (unreviewed entries).

Member: anhydro-N-acetylmuramic acid kinase (EC 2.7.1.170). Genes: anmK (DZC52_10565, A0A3E1K792)
  1,6-anhydro-N-acetyl-beta-muramate + ATP + H2O = N-acetyl-D-muramate 6-phosphate + ADP + H(+) [RHEA:24952]
